Alpha-ribazole biosynthesis in Azoarcus indigens

Class: Nucleoside biosynthesis. Proteins placed by automatic annotation (unreviewed entries).

Sub-pathway: alpha-ribazole from 5,6-dimethylbenzimidazole
Step 1 of 2: nicotinate-nucleotide--dimethylbenzimidazole phosphoribosyltransferase (EC 2.4.2.21). Genes: cobT (C7389_106177, A0A4R6E3T0)
  5,6-dimethylbenzimidazole + nicotinate beta-D-ribonucleotide = alpha-ribazole 5'-phosphate + nicotinate + H(+) [RHEA:11196]
